Selenocysteinyl-tRNA(Sec) biosynthesis in Candidatus Protochlamydia naegleriophila

Class: Aminoacyl-tRNA biosynthesis. Proteins placed by automatic annotation (unreviewed entries).

Sub-pathway: L-seryl-tRNA(Sec) from L-serine and tRNA(Sec)
Step 1 of 1: serine--tRNA ligase (EC 6.1.1.11). Genes: serS (PNK_0312, A0A0U5JA61)
  tRNA(Ser) + L-serine + ATP = L-seryl-tRNA(Ser) + AMP + diphosphate + H(+) [RHEA:12292]
  tRNA(Sec) + L-serine + ATP = L-seryl-tRNA(Sec) + AMP + diphosphate + H(+) [RHEA:42580]
